Paraburkholderia_fungorum_MAG_02_testmultiplegenomes (TheMEMOLab/SalmonMicrobialGenomeAtlas_SMGA): Citrate cycle (TCA cycle)
Organism: Paraburkholderia fungorum
12 reactions and 19 genes.
The model file names no subsystems; reactions are grouped by the subsystem or pathway that their identifiers have in BiGG, VMH, KEGG or MetaCyc, so a group may be only a fragment of its pathway.

reaction | equation | compartment | EC | gene rule | PMID
R_rxn00248: S malate NAD plus oxidoreductase | NAD+ + L-Malate ⇌ H+ + NADH + Oxaloacetate | cytosol | 1.1.1.299, 1.1.1.37 | Paraburkholderia_fungorum_MAG_02__testmultiplegenomes.RAST.CDS.4748 or Paraburkholderia_fungorum_MAG_02__testmultiplegenomes.RAST.CDS.6784 or Paraburkholderia_fungorum_MAG_02__testmultiplegenomes.RAST.CDS.8192 | -
R_rxn00250: Pyruvate carbon dioxide ligase ADP forming | ATP + Pyruvate + Bicarbonate ⇌ H+ + ADP + Phosphate + Oxaloacetate | cytosol | 6.4.1.1 | Paraburkholderia_fungorum_MAG_02__testmultiplegenomes.RAST.CDS.7389 | -
R_rxn00256: acetyl CoA oxaloacetate C acetyltransferase thioester hydrolysing | H2O + Acetyl-CoA + Oxaloacetate → H+ + CoA + Citrate | cytosol | 2.3.3.1, 2.3.3.16, 2.3.3.3 | Paraburkholderia_fungorum_MAG_02__testmultiplegenomes.RAST.CDS.6777 or Paraburkholderia_fungorum_MAG_02__testmultiplegenomes.RAST.CDS.7281 or Paraburkholderia_fungorum_MAG_02__testmultiplegenomes.RAST.CDS.3419 or Paraburkholderia_fungorum_MAG_02__testmultiplegenomes.RAST.CDS.7989 or Paraburkholderia_fungorum_MAG_02__testmultiplegenomes.RAST.CDS.7311 | -
R_rxn00974: citrate hydro lyase cis aconitate forming | Citrate ⇌ H2O + Cis-Aconitate | cytosol | 4.2.1.3, 4.2.1.4 | Paraburkholderia_fungorum_MAG_02__testmultiplegenomes.RAST.CDS.3769 or Paraburkholderia_fungorum_MAG_02__testmultiplegenomes.RAST.CDS.3850 | -
R_rxn01388: isocitrate hydro lyase cis aconitate forming | Isocitrate ⇌ H2O + Cis-Aconitate | cytosol | 4.2.1.3 | Paraburkholderia_fungorum_MAG_02__testmultiplegenomes.RAST.CDS.3769 or Paraburkholderia_fungorum_MAG_02__testmultiplegenomes.RAST.CDS.3850 | -
R_rxn00285: Succinate CoA ligase ADP forming | ATP + CoA + Succinate ⇌ ADP + Phosphate + Succinyl-CoA | cytosol | 6.2.1.5 | Paraburkholderia_fungorum_MAG_02__testmultiplegenomes.RAST.CDS.7927 and Paraburkholderia_fungorum_MAG_02__testmultiplegenomes.RAST.CDS.7928 | -
R_rxn01872: succinyl CoA enzyme N6 dihydrolipoyllysine S succinyltransferase | Succinyl-CoA + Dihydrolipoamide ⇌ CoA + S-Succinyldihydrolipoamide | cytosol | 2.3.1.61 | Paraburkholderia_fungorum_MAG_02__testmultiplegenomes.RAST.CDS.1208 | -
R_rxn02376: R03316 | 3-Carboxy-1-hydroxypropyl-ThPP + Lipoamide ⇌ Thiamine diphosphate + S-Succinyldihydrolipoamide | cytosol | 1.2.4.2 | Paraburkholderia_fungorum_MAG_02__testmultiplegenomes.RAST.CDS.1209 | -
R_rxn00441: R00621 | H+ + Thiamine diphosphate + 2-Oxoglutarate → CO2 + 3-Carboxy-1-hydroxypropyl-ThPP | cytosol | 1.2.4.2 | Paraburkholderia_fungorum_MAG_02__testmultiplegenomes.RAST.CDS.1209 | -
R_rxn00799: S malate hydro lyase fumarate forming | L-Malate ⇌ H2O + Fumarate | cytosol | 4.2.1.2 | Paraburkholderia_fungorum_MAG_02__testmultiplegenomes.RAST.CDS.7991 or Paraburkholderia_fungorum_MAG_02__testmultiplegenomes.RAST.CDS.3180 | -
R_rxn01387: Isocitrate NADP plus oxidoreductase | NADP+ + Isocitrate ⇌ H+ + NADPH + Oxalatosuccinate(3-) | cytosol | 1.1.1.42 | Paraburkholderia_fungorum_MAG_02__testmultiplegenomes.RAST.CDS.7356 or Paraburkholderia_fungorum_MAG_02__testmultiplegenomes.RAST.CDS.3440 | -
R_rxn00199: oxalosuccinate carboxy lyase 2 oxoglutarate forming | H+ + Oxalatosuccinate(3-) → CO2 + 2-Oxoglutarate | cytosol | 1.1.1.42, 4.1.1.- | Paraburkholderia_fungorum_MAG_02__testmultiplegenomes.RAST.CDS.7356 or Paraburkholderia_fungorum_MAG_02__testmultiplegenomes.RAST.CDS.3440 | -